Carbohydrate-active enzymes of one genome, by CAZy family (locus or protein name [GenBank protein]).
Glycoside Hydrolases (GH) in 40 proteins; GlycosylTransferases (GT) in 46 proteins; Carbohydrate Esterases (CE) in 3 proteins; Auxiliary Activitys (AA) in 3 proteins; Carbohydrate-Binding Modules (CBM) in 8 proteins

GH1 (4): AXX16_2162 [AML57865.1]; AXX16_0011 [AML55774.1]; AXX16_2158 [AML57861.1]; AXX16_1500 [AML57219.1]
GH2 (1): AXX16_4178 [AML59860.1]
GH3 (2): AXX16_3295 [AML58991.1]; AXX16_3803 [AML59494.1]
GH4 (3): AXX16_4459 [AML60129.1]; AXX16_2888 [AML58585.1]; AXX16_0822 [AML56550.1]
GH8 (1): AXX16_0408 [AML56149.1]
GH13 (2): AXX16_2886 [AML58583.1]; AXX16_0094 [AML55856.1]
GH18 (1): AXX16_3954 [AML59643.1]
GH20 (2): AXX16_0091 [AML55853.1]; AXX16_3945 [AML59634.1]
GH23 (6): AXX16_1226 [AML56947.1]; AXX16_1667 [AML57379.1]; AXX16_1161 [AML56882.1]; AXX16_4488 [AML60158.1]; AXX16_3166 [AML58862.1]; AXX16_1289 [AML57009.1]
GH23+CBM50+CBM50 (1): AXX16_4228 [AML59908.1]
GH24 (2): AXX16_4268 [AML59942.1]; AXX16_2456 [AML58157.1]
GH31 (1): AXX16_1709 [AML57422.1]
GH32 (2): AXX16_1175 [AML56896.1]; AXX16_3221 [AML58917.1]
GH36 (1): AXX16_2546 [AML58247.1]
GH43 (1): AXX16_1334 [AML57054.1]
GH43+CBM91 (1): AXX16_1721 (fragment) [AML57434.1]
GH73 (1): AXX16_2316 [AML58017.1]
GH77 (1): AXX16_0779 [AML56507.1]
GH102 (1): AXX16_1526 [AML57244.1]
GH103 (2): AXX16_4308 [AML59978.1]; AXX16_2629 [AML58328.1]
GH104 (1): AXX16_2499 [AML58200.1]
GH186 (1): AXX16_3345 [AML59041.1]
GHnc (1): AXX16_3311 [AML59007.1]
GT1 (2): AXX16_0316 [AML56061.1]; AXX16_0219 [AML55978.1]
GT2 (14): AXX16_0637 [AML56372.1]; AXX16_3602 (fragment) [AML59293.1]; AXX16_4240 [AML59920.1]; AXX16_0410 [AML56151.1]; AXX16_3596 (fragment) [AML59287.1]; AXX16_2375 [AML58076.1]; AXX16_3595 [AML59286.1]; AXX16_2425 [AML58126.1]; AXX16_4181 [AML59863.1]; AXX16_0629 [AML56364.1]; AXX16_3143 [AML58839.1]; AXX16_2377 [AML58078.1]; AXX16_3592 (fragment) [AML59283.1]; AXX16_3344 [AML59040.1]
GT4 (7): AXX16_0315 [AML56060.1]; AXX16_2376 [AML58077.1]; AXX16_0639 [AML56374.1]; AXX16_3583 [AML59274.1]; AXX16_0633 [AML56368.1]; AXX16_0314 [AML56059.1]; AXX16_0632 [AML56367.1]
GT9 (6): AXX16_0636 [AML56371.1]; AXX16_0634 [AML56369.1]; AXX16_0641 [AML56376.1]; AXX16_0640 [AML56375.1]; AXX16_0631 [AML56366.1]; AXX16_2746 [AML58443.1]
GT19 (1): AXX16_1559 [AML57277.1]
GT20 (1): AXX16_4571 (fragment) [AML60238.1]
GT26 (1): AXX16_0387 [AML56128.1]
GT28 (1): AXX16_4388 [AML60058.1]
GT30 (1): AXX16_0630 [AML56365.1]
GT35 (1): AXX16_0778 [AML56506.1]
GT51 (3): AXX16_1382 [AML57102.1]; AXX16_1070 [AML56792.1]; AXX16_0801 [AML56529.1]
GT56 (1): AXX16_0389 [AML56130.1]
GT81 (1): AXX16_2948 [AML58645.1]
GT83 (1): AXX16_3140 [AML58836.1]
GT119 (2): AXX16_4389 [AML60059.1]; AXX16_3986 [AML59669.1]
GT120 (1): AXX16_0388 [AML56129.1]
GT121 (2): AXX16_0638 [AML56373.1]; AXX16_0974 [AML56696.1]
CE4 (1): AXX16_3414 [AML59106.1]
CE9 (1): AXX16_3951 [AML59640.1]
CE11 (1): AXX16_4382 [AML60052.1]
AA10 (3): AXX16_2854 [AML58551.1]; AXX16_2784 [AML58481.1]; AXX16_1817 [AML57530.1]
CBM34+GH13 (1): AXX16_4127 [AML59809.1]
CBM50 (4): AXX16_4311 [AML59981.1]; AXX16_2610 [AML58309.1]; AXX16_2396 [AML58097.1]; AXX16_1461 [AML57180.1]
CBM50+CBM50 (1): AXX16_0198 [AML55958.1]

Name of this entry: Serratia rubidaea 1122.